Pyrofollis japonicus YC29
=========================

Carbohydrate-active enzymes of this genome, by CAZy family (locus or protein name [GenBank protein]).
Taxonomy ID: 3060460
Lineage: cellular organisms; Archaea; Thermoproteati; Thermoproteota; Thermoprotei; Desulfurococcales; Pyrodictiaceae; Pyrofollis
Glycoside Hydrolases (GH) in 4 proteins; GlycosylTransferases (GT) in 12 proteins

GH57 (2): PYJP_05910 [BEP17239.1]; PYJP_08030 [BEP17451.1]
GH77 (1): PYJP_05890 (MalQ) [BEP17237.1]
GH130 (1): PYJP_20340 [BEP18682.1]
GT2 (3): PYJP_12650 [BEP17913.1]; PYJP_00060 [BEP16654.1]; PYJP_17050 [BEP18353.1]
GT4 (4): PYJP_16990 [BEP18347.1]; PYJP_17000 [BEP18348.1]; PYJP_01610 [BEP16809.1]; PYJP_10230 [BEP17671.1]
GT5 (1): PYJP_08010 [BEP17449.1]
GT35 (1): PYJP_05900 [BEP17238.1]
GT66 (1): PYJP_09390 [BEP17587.1]
GT81 (1): PYJP_16790 [BEP18327.1]
GT115 (1): PYJP_16730 [BEP18321.1]